Pathway: Glycosylphosphatidylinositol (GPI)-anchor biosynthesis - Chamaea fasciata (wrentit)
KEGG pathway cfai00563
Organism: Chamaea fasciata (wrentit) (Eukaryotes > Animals > Birds > Passeriformes)
The steps and any description are KEGG's general ones. This genome's genes are matched to them by orthology.
Only part of this genome's gene assignments is listed here.
Class: Metabolism > Glycan biosynthesis and metabolism

GPI-anchor remodeling (module M00983, complete in this genome):
(1) C22970 => C22971. C22970 + H2O <=> C22971 + Hexadecanoic acid (R13398, EC 3.-.-.-). Catalysed by GPI inositol-deacylase: PGAP1 (136293177).
(2) C22971 => C22963. C22971 + H2O <=> C22963 + Ethanolamine phosphate (R13399, EC 3.1.-.-). Catalysed by ethanolamine phosphate phosphodiesterase: MPPE1 (136289642).
(3) C22963 => C22964. C22963 + H2O <=> C22964 + Unsaturated fatty acid (R13394, EC 3.1.1.-). Catalysed by post-GPI attachment to proteins factor 3: PGAP3 (136301951).
(4) C22964 => C22965. C22964 + Stearoyl-CoA <=> C22965 + CoA (R13396, EC 2.3.1.-). Catalysed by post-GPI attachment to proteins factor 2: PGAP2 (136285719).

GPI-anchor biosynthesis, core oligosaccharide (module M00065, partly present):
(1) 1-Phosphatidyl-D-myo-inositol => (GlcNAc)1 (Ino-P)1. UDP-N-acetyl-D-glucosamine + 1-Phosphatidyl-D-myo-inositol <=> UDP + G00143 (R05916, EC 2.4.1.198). Catalysed by phosphatidylinositol N-acetylglucosaminyltransferase subunit A: PIGA (136285551); phosphatidylinositol N-acetylglucosaminyltransferase subunit H: PIGH (136292486); phosphatidylinositol N-acetylglucosaminyltransferase subunit C: PIGC (136294894); phosphatidylinositol N-acetylglucosaminyltransferase subunit P: PIGP (136285688); dolichol phosphate-mannose biosynthesis regulatory protein: DPM2 (136299566); phosphatidylinositol N-acetylglucosaminyltransferase subunit Y: PIGY (136291382).
(2) (GlcNAc)1 (Ino-P)1 => (GlcN)1 (Ino-P)1. G00143 + H2O <=> G00144 + Acetate (R05917, EC 3.5.1.89). Catalysed by N-acetylglucosaminylphosphatidylinositol deacetylase: PIGL (136299851).
(3) (GlcN)1 (Ino-P)1 => (GlcN)1 (Ino(acyl)-P)1. Reaction R05918.
(4) (GlcN)1 (Ino(acyl)-P)1 => (GlcN)1 (Ino(acyl)-P)1 (Man)1. Dolichyl phosphate D-mannose + G00145 <=> Dolichyl phosphate + G00146 (R05919, EC 2.4.1.-). Catalysed by GPI mannosyltransferase 1 subunit M: PIGM (136286836).
(5) (GlcN)1 (Ino(acyl)-P)1 (Man)1 <=> (GlcN)1 (Ino(acyl)-P)1 (Man)2. G00146 + Dolichyl phosphate D-mannose <=> G13128 + Dolichyl phosphate (R12350, EC 2.4.1.-). Catalysed by GPI mannosyltransferase 2: PIGV (136301517).
(6) (GlcN)1 (Ino(acyl)-P)1 (Man)2 <=> (GlcN)1 (Ino(acyl)-P)1 (Man)2 (EtN)1 (P)1. G13128 + Phosphatidylethanolamine <=> G00148 + 1,2-Diacyl-sn-glycerol (R12351, EC 2.7.-.-). Catalysed by GPI ethanolamine phosphate transferase 1: PIGN (136291495).
(7) (GlcN)1 (Ino(acyl)-P)1 (Man)2 (EtN)1 (P)1 => (GlcN)1 (Ino(acyl)-P)1 (Man)3 (EtN)1 (P)1. Dolichyl phosphate D-mannose + G00148 <=> Dolichyl phosphate + G00149 (R05922, EC 2.4.1.-). Catalysed by GPI mannosyltransferase 3: PIGB (136297041).
(8) (GlcN)1 (Ino(acyl)-P)1 (Man)3 (EtN)1 (P)1 => (GlcN)1 (Ino(acyl)-P)1 (Man)3 (EtN)2 (P)2. Phosphatidylethanolamine + G00149 <=> 1,2-Diacyl-sn-glycerol + G13044 (R08107, EC 2.7.-.-). Catalysed by GPI ethanolamine phosphate transferase 2/3 subunit F: PIGF (136286660).
(9) (GlcN)1 (Ino(acyl)-P)1 (Man)3 (EtN)2 (P)2 => (GlcN)1 (Ino(acyl)-P)1 (Man)3 (EtN)3 (P)3. Phosphatidylethanolamine + G13044 <=> 1,2-Diacyl-sn-glycerol + G13152 (R12702, EC 2.7.-.-). Catalysed by GPI ethanolamine phosphate transferase 2/3 subunit F: PIGF; ethanolamine phosphate transferase 2 subunit G: PIGG (136288429).

Further reactions:
* Dolichyl phosphate D-mannose + (GlcN)1 (Ino(acyl)-P)1 (Man)3 (EtN)1 (P)1 => (GlcN)1 (Ino(acyl)-P)1 (Man)4 (EtN)1 (P)1. Dolichyl phosphate D-mannose + G00149 <=> Dolichyl phosphate + G00140 (R07129, EC 2.4.1.-). Catalysed by GPI mannosyltransferase 4: PIGZ (136295336).
* (GlcN)1 (Ino(acyl)-P)1 (Man)4 (EtN)1 (P)1 + Phosphatidylethanolamine => (GlcN)1 (Ino(acyl)-P)1 (Man)4 (EtN)2 (P)2. Phosphatidylethanolamine + G00140 <=> 1,2-Diacyl-sn-glycerol + G00141 (R05923, EC 2.7.-.-). Catalysed by GPI ethanolamine phosphate transferase 2/3 subunit F: PIGF.
* (GlcN)1 (Ino(acyl)-P)1 (Man)4 (EtN)2 (P)2 + Phosphatidylethanolamine => (GlcN)1 (Ino(acyl)-P)1 (Man)4 (EtN)3 (P)3. Phosphatidylethanolamine + G00141 <=> 1,2-Diacyl-sn-glycerol + G00151 (R05924, EC 2.7.-.-). Catalysed by GPI ethanolamine phosphate transferase 2/3 subunit F: PIGF; ethanolamine phosphate transferase 2 subunit G: PIGG.
* C22972 => Hexadecanoic acid + C22966. C22972 + H2O <=> C22966 + Hexadecanoic acid (R12687, EC 3.-.-.-). Catalysed by GPI inositol-deacylase: PGAP1.
* C22966 => C22967. C22966 + H2O <=> C22967 + Unsaturated fatty acid (R13395, EC 3.1.1.-). Catalysed by post-GPI attachment to proteins factor 3: PGAP3.
* (GlcN)1 (Man)3 (EtN)2 (P)2 (protein)1 (Ino-P)1 => (GalNAc)1 (GlcN)1 (Man)3 (EtN)2 (P)2 (protein)1 (Ino-P)1. UDP-N-acetyl-D-galactosamine + G13046 <=> UDP + G13350 (R13390). Catalysed by post-GPI attachment to proteins factor 4: PGAP4 (136288546).

Other genes on the map:
* PIGK (136294657): GPI-anchor transamidase subunit K [K05290]
* PIGS (136300018): GPI-anchor transamidase subunit S [K05291]
* PIGT (136298139): GPI-anchor transamidase subunit T [K05292]
* PIGU (136298300): GPI-anchor transamidase subunit U [K05293]

Modules complete in this genome:
* GPI-anchor remodeling (M00983)
